Tricarboxylic acid cycle in Botrytis fragariae

Class: Carbohydrate metabolism. Proteins placed by automatic annotation (unreviewed entries).

Sub-pathway: succinate from succinyl-CoA (ligase route)
Step 1 of 1: succinate--CoA ligase (ADP-forming) (EC 6.2.1.5). Genes: Bfra_004969 (A0A8H6ATW2), Bfra_009321 (A0A8H6EFZ5)
  succinate + ATP + CoA = succinyl-CoA + ADP + phosphate [RHEA:17661]

Sub-pathway: fumarate from succinate (eukaryal route)
Step 1 of 1: succinate dehydrogenase (EC 1.3.5.1). Genes: Bfra_009302 (A0A8H6EFS3), Bfra_000701 (A0A8H6ENE0)
  a quinone + succinate = fumarate + a quinol [RHEA:40523]
